Polyisoprenoid biosynthesis

Organism: Eragrostis tef
Source: Plant Reactome R-ETE-1119367; GO: isoprenoid biosynthetic process (GO:0008299)

Inferred computationally, by protein orthology, from the curated rice pathway; names of forms and residue numbers follow that pathway's proteins.

Parent pathway: Secondary metabolism

Steps (the source gives no order):

Reaction 1: isopentenyl-diphosphate delta-isomerase
Reaction: IPPP -> DMAPP
Compartment: plastid stroma
Catalyst: isopentenyl-diphosphate delta-isomerase, isopentenyl-diphosphate delta-isomerase activity (EC 5.3.3.2)
Where:
  IPPP = isopentenyl diphosphate(3-)
  DMAPP = prenyl diphosphate
  isopentenyl-diphosphate delta-isomerase = any of Homologues of hydrolase (LOC_OS07G36190.1), Homologues of hydrolase (LOC_OS05G34180.1)
  Homologues of hydrolase (LOC_OS07G36190.1) = any of Et_5A_042267, Et_5B_044939
  Homologues of hydrolase (LOC_OS05G34180.1) = any of Et_9B_064391, Et_9A_061814
Follows, from another pathway: 1-hydroxy-2-methyl-2-(E)-butenyl 4-diphosphate+NAD(P)H+H+->delta3-isopentenyl-PP+NAD(P)++H2O (in Methylerythritol phosphate pathway)

Reaction 2: a trans-polyisoprenyln-PP+delta3-isopentenyl-PP->a trans-polyisoprenyln-PP+diphosphate
Reaction: a trans-polyisoprenyln-PP + IPPP -> a trans-polyisoprenyln-PP + PPi
Compartment: plastid stroma
Catalyst: polyprenyl synthetase, transferase activity, transferring alkyl or aryl (other than methyl) groups (EC 2.5, 2.5.1)
Where:
  polyprenyl synthetase = any of Homologues of polyprenyl synthetase (LOC_OS05G50550.1), Et_10B_002847
  Homologues of polyprenyl synthetase (LOC_OS05G50550.1) = any of Et_9A_062273, Et_9B_065966

Reaction 3: di-trans,poly-cis-decaprenylcistransferase
Reaction: a cis,trans-polyisoprenyln-PP + IPPP -> a cis,trans-polyisoprenyln-PP + PPi
Compartment: plastid stroma
Catalyst: Homologues of dehydrodolichyl diphosphate synthase (LOC_OS07G41680.1), transferase activity, transferring alkyl or aryl (other than methyl) groups (EC 2.5, 2.5.1)
Where:
  Homologues of dehydrodolichyl diphosphate synthase (LOC_OS07G41680.1) = any of Et_2A_016989, Et_2B_022552

Members (9): Et_10B_002847, Et_2A_016989, Et_2B_022552, Et_5A_042267, Et_5B_044939, Et_9A_061814, Et_9A_062273, Et_9B_064391, Et_9B_065966